AMP biosynthesis via salvage pathway in Nonlabens xylanidelens

Class: Purine metabolism. Proteins placed by automatic annotation (unreviewed entries).

Sub-pathway: AMP from ADP
Step 1 of 1: adenylate kinase (EC 2.7.4.3). Genes: adk (LY01_00961, A0A2S6IS91)
  AMP + ATP = 2 ADP [RHEA:12973]

Sub-pathway: AMP from adenine
Step 1 of 1: adenine phosphoribosyltransferase (EC 2.4.2.7). Genes: apt (LY01_02885, A0A2S6IF06)
  AMP + diphosphate = 5-phospho-alpha-D-ribose 1-diphosphate + adenine [RHEA:16609]
